# Oxidative phosphorylation - Marinobacter shengliensis
KEGG pathway mshe00190
Organism: Marinobacter shengliensis (Prokaryotes > Bacteria > other Gammaproteobacteria > Marinobacter)
The steps and any description are KEGG's general ones. This genome's genes are matched to them by orthology.
Class: Metabolism > Energy metabolism

[Reactions]
* Succinate + Quinone => Fumarate + Hydroquinone. Quinone + Succinate <=> Hydroquinone + Fumarate (R02164, EC 1.3.5.1). Catalysed by succinate dehydrogenase flavoprotein subunit: sdhA (MAALD49_21850); succinate dehydrogenase iron-sulfur subunit: sdhB (MAALD49_21840), sdhB (MAALD49_31000); succinate dehydrogenase cytochrome b subunit: sdhC (MAALD49_21870); succinate dehydrogenase membrane anchor subunit: sdhD (MAALD49_21860).

[Other genes on the map]
* ndH (MAALD49_01330): NADH dehydrogenase [K03885; EC 1.6.5.9]
* MAALD49_08780: ubiquinol-cytochrome c reductase iron-sulfur subunit [K00411; EC 7.1.1.8]
* MAALD49_08790: cytochrome b [K00412]
* MAALD49_08800: cytochrome c1 [K00413]
* cyoE1 (MAALD49_00680): protoheme IX farnesyltransferase 1 [K02257; EC 2.5.1.141]
* coIII (MAALD49_00630): cytochrome c oxidase subunit III [K02276; EC 7.1.1.9]
* coxA (MAALD49_00610): cytochrome c oxidase subunit 1 [K02274; EC 7.1.1.9]
* coxB (MAALD49_00600): cytochrome c oxidase subunit 2 [K02275; EC 7.1.1.9]
* ctaG (MAALD49_00620): cytochrome c oxidase assembly protein [K02258]
* MAALD49_00670: heme A synthase [K02259; EC 1.17.99.9]
* ccoN2 (MAALD49_16990): cbb3-type cytochrome c oxidase subunit I [K00404; EC 7.1.1.9]
* ccoO2 (MAALD49_16980): cbb3-type cytochrome c oxidase subunit II [K00405]
* ccoQ1 (MAALD49_16970): cytochrome C oxidase cbb3-type subunit CcoQ [K00407]
* ccoP (MAALD49_16960): Cbb3-type cytochrome c oxidase subunit [K00406]
* MAALD49_19840: cytochrome ubiquinol oxidase subunit I [K00425; EC 7.1.1.7]
* cioB (MAALD49_19830): cytochrome oxidase subunit II [K00426; EC 7.1.1.7]
* atpA1 (MAALD49_05000): ATP synthase subunit alpha 1 [K02111; EC 7.1.2.2, 7.2.2.1]
* atpA (MAALD49_38920): ATP synthase subunit alpha [K02111; EC 7.1.2.2, 7.2.2.1]
* atpD (MAALD49_04930): ATP synthase subunit beta [K02112; EC 7.1.2.2, 7.2.2.1]
* atpD (MAALD49_38900): ATP synthase subunit beta [K02112; EC 7.1.2.2, 7.2.2.1]
* MAALD49_05010: F0F1 ATP synthase subunit gamma [K02115]
* atpG (MAALD49_38910): ATP synthase gamma chain [K02115]
* atpH (MAALD49_38930): ATP synthase subunit delta [K02113]
* atpC-1 (MAALD49_04940): F0F1 ATP synthase subunit epsilon [K02114]
* atpC (MAALD49_38890): ATP synthase epsilon chain [K02114]
* MAALD49_04970: F0F1 ATP synthase subunit A [K02108]
* atpB (MAALD49_38960): ATP synthase subunit a [K02108]
* MAALD49_04990: ATP synthase subunit B [K02109]
* atpF (MAALD49_38940): ATP synthase subunit b [K02109]
* atpE (MAALD49_04980): F0F1 ATP synthase subunit C [K02110]
* atpE (MAALD49_38950): ATP synthase subunit c [K02110]
* ppa (MAALD49_34130): inorganic pyrophosphatase [K01507; EC 3.6.1.1]
* ppk (MAALD49_35590): polyphosphate kinase [K00937; EC 2.7.4.1]

[Modules complete in this genome]
* Cytochrome c oxidase, cbb3-type (M00156)
* Succinate dehydrogenase, prokaryotes (M00149)
* Cytochrome bc1 complex respiratory unit (M00151)
* Cytochrome c oxidase, prokaryotes (M00155)
* F-type ATPase, prokaryotes and chloroplasts (M00157)
